Riboflavin metabolism - Ceratosolen solmsi marchali (fig wasp)
KEGG pathway csol00740
Organism: Ceratosolen solmsi marchali (fig wasp) (Eukaryotes > Animals > Insects > Hymenoptera)
Projected from a reference pathway through KEGG orthologs, so not all of it need apply to this organism.
Class: Metabolism > Metabolism of cofactors and vitamins

[Reactions]
Riboflavin => FMN. ATP + Riboflavin <=> ADP + FMN (R00549, EC 2.7.1.26). Catalysed by riboflavin kinase: Rfk (105361462).
FMN => FAD. ATP + FMN <=> Diphosphate + FAD (R00161, EC 2.7.7.2). Catalysed by FAD synthetase: 105361281.
FMN => Riboflavin. FMN + H2O <=> Riboflavin + Orthophosphate (R00548, EC 3.1.3.2). Catalysed by low molecular weight phosphotyrosine protein phosphatase: 105362692, 105359335; lysosomal acid phosphatase: 105364387, 105362844, 105366639.
Riboflavin => Reduced riboflavin. Reduced riboflavin + NADP+ <=> Riboflavin + NADPH + H+ (R05707, EC 1.5.1.30). Catalysed by biliverdin reductase / flavin reductase: 105360908.
FAD => FADH2. FAD + NADPH + H+ <=> FADH2 + NADP+ (R09520, EC 1.5.1.30). Catalysed by biliverdin reductase / flavin reductase: 105360908.
